One subsystem of EMBL GEMs Gillisia limnaea DSM 15749, a genome-scale metabolic model of Gillisia limnaea DSM 15749: 93 reactions and 51 genes.
The model file names no subsystems; reactions are grouped by the subsystem or pathway that their identifiers have in BiGG, VMH, KEGG or MetaCyc, so a group may be only a fragment of its pathway.

1. Adenylate kinase, EC 2.7.4.3
   AMP + ATP <-> 2 ADP  (cytosol)
   Genes: WP_006988574.1

2. Adentylate kinase (GTP), EC 2.7.4.4
   AMP + GTP <-> ADP + GDP  (cytosol)
   Genes: WP_006988574.1 or WP_006989135.1

3. Ap4A synthetase, EC 2.7.7
   2 ATP + H+ -> P1,P4-Bis(5'-adenosyl) tetraphosphate + Diphosphate  (cytosol)
   Genes: WP_006988619.1

4. Ap4A hydrolase, EC 3.6.1.41
   P1,P4-Bis(5'-adenosyl) tetraphosphate + H2O -> 2 ADP + 2 H+  (cytosol)
   Genes: WP_006989109.1

5. ATP amine hydrolysis (spontaneous), EC 3.5.4.18
   ATP + H+ + H2O -> ITP + Ammonium  (cytosol)
   Genes: none (spontaneous)

6. Adentylate kinase (ITP)
   AMP + ITP <-> ADP + IDP  (cytosol)
   Genes: WP_006988574.1

7. Nucleoside-triphosphatase (ITP), EC 3.6.1.5
   H2O + ITP -> H+ + IDP + Phosphate  (cytosol)
   Genes: WP_006988130.1

8. Nucleoside triphosphate pyrophosphorylase (itp), EC 3.6.1.8
   H2O + ITP -> H+ + IMP + Diphosphate  (cytosol)
   Genes: WP_006987323.1 or WP_006990265.1

9. 5'-nucleotidase (IMP), EC 3.1.3.5
   H2O + IMP -> Inosine + Phosphate  (cytosol)
   Genes: WP_006988650.1 or WP_006989978.1

10. Purine-nucleoside phosphorylase (Inosine), EC 2.4.2.15
   Inosine + Phosphate <-> Hypoxanthine + Alpha-D-Ribose 1-phosphate  (cytosol)
   Genes: WP_006988707.1 or WP_006990197.1

11. Hypoxanthine dehydrogenase, EC 1.17.1.4
   H2O + Hypoxanthine + NAD+ -> H+ + NADH + Xanthine  (cytosol)
   Genes: WP_006989253.1 or WP_006989256.1 or WP_006989257.1

12. Purine-nucleoside phosphorylase (Xanthosine), EC 2.4.2.1
   Phosphate + Xanthosine <-> Alpha-D-Ribose 1-phosphate + Xanthine  (cytosol)
   Genes: WP_006988707.1 or WP_006990197.1

13. Purine-nucleoside phosphorylase (Adenosine), EC 2.4.2.1
   Adenosine + Phosphate <-> Adenine + Alpha-D-Ribose 1-phosphate  (cytosol)
   Genes: WP_006988707.1 or WP_006990197.1

14. Adenine deaminase, EC 3.5.4.2
   Adenine + H+ + H2O -> Hypoxanthine + Ammonium  (cytosol)
   Genes: WP_006988279.1

15. Purine-nucleoside phosphorylase (Deoxyinosine), EC 2.4.2.4
   Deoxyinosine + Phosphate <-> 2-Deoxy-D-ribose 1-phosphate + Hypoxanthine  (cytosol)
   Genes: WP_006988707.1 or WP_006990197.1

16. Deoxyuridine phosphorylase, EC 2.4.2.4
   Deoxyuridine + Phosphate <-> 2-Deoxy-D-ribose 1-phosphate + Uracil  (cytosol)
   Genes: WP_006988707.1

17. Purine-nucleoside phosphorylase (Deoxyadenosine), EC 2.4.2.1
   Deoxyadenosine + Phosphate <-> 2-Deoxy-D-ribose 1-phosphate + Adenine  (cytosol)
   Genes: WP_006988707.1 or WP_006990197.1

18. Purine-nucleoside phosphorylase (Deoxyguanosine), EC 2.4.2.4
   Deoxyguanosine + Phosphate <-> 2-Deoxy-D-ribose 1-phosphate + Guanine  (cytosol)
   Genes: WP_006988707.1 or WP_006990197.1

19. Thymidine phosphorylase, EC 2.4.2.4
   Phosphate + Thymidine <-> 2-Deoxy-D-ribose 1-phosphate + Thymine  (cytosol)

20. Guanine phosphoribosyltransferase, EC 2.4.2.8
   Guanine + 5-Phospho-alpha-D-ribose 1-diphosphate -> GMP + Diphosphate  (cytosol)
   Genes: WP_006989868.1

21. Guanylate kinase (GMP:ATP), EC 2.7.4.8
   ATP + GMP <-> ADP + GDP  (cytosol)
   Genes: WP_006989135.1

22. 5'-nucleotidase (GMP), EC 3.1.3.5
   GMP + H2O -> Guanosine + Phosphate  (cytosol)
   Genes: WP_006988650.1 or WP_006989977.1 or WP_006989978.1

23. Purine-nucleoside phosphorylase (Guanosine), EC 2.4.2.15
   Guanosine + Phosphate <-> Guanine + Alpha-D-Ribose 1-phosphate  (cytosol)
   Genes: WP_006988707.1 or WP_006990197.1

24. Pyrimidine-nucleoside phosphorylase (uracil), EC 2.4.2.3
   Phosphate + Uridine <-> Alpha-D-Ribose 1-phosphate + Uracil  (cytosol)
   Genes: WP_006987553.1

25. Uracil phosphoribosyltransferase, EC 2.4.2.9
   5-Phospho-alpha-D-ribose 1-diphosphate + Uracil -> Diphosphate + UMP  (cytosol)
   Genes: WP_006987472.1 or WP_006987602.1 or WP_006989796.1

26. 5'-nucleotidase (UMP), EC 3.1.3.5
   H2O + UMP -> Phosphate + Uridine  (cytosol)
   Genes: WP_006988564.1 or WP_006988650.1 or WP_006989977.1 or WP_006989978.1

27. Uridine kinase  ATPUridine, EC 2.7.1.48
   ATP + Uridine -> ADP + H+ + UMP  (cytosol)
   Genes: WP_006987272.1

28. UMP kinase, EC 2.7.4.4
   ATP + UMP <-> ADP + UDP  (cytosol)
   Genes: WP_006987548.1 or WP_006988815.1 or WP_006989378.1

29. Uridine kinase (GTP:Uridine), EC 2.7.1.48
   GTP + Uridine -> GDP + H+ + UMP  (cytosol)
   Genes: WP_006987272.1

30. Adenine phosphoribosyltransferase, EC 2.4.2.8
   Adenine + 5-Phospho-alpha-D-ribose 1-diphosphate -> AMP + Diphosphate  (cytosol)
   Genes: WP_006989868.1

31. Xanthine dehydrogenase, EC 1.17.1.4
   H2O + NAD+ + Xanthine -> H+ + NADH + Urate  (cytosol)
   Genes: WP_006989253.1 or WP_006989256.1 or WP_006989257.1

32. Cytosine deaminase, EC 3.5.4.1
   Cytosine + H+ + H2O -> Ammonium + Uracil  (cytosol)
   Genes: WP_006989214.1

33. Cytidylate kinase (CMP), EC 2.7.4.25
   ATP + CMP <-> ADP + CDP  (cytosol)
   Genes: WP_006987548.1 or WP_006988815.1

34. Nucleoside-diphosphate kinase (ATP:CDP), EC 2.7.4.6
   ATP + CDP <-> ADP + CTP  (cytosol)
   Genes: WP_006987297.1

35. Nucleoside-triphosphatase (CTP), EC 3.6.1.5
   CTP + H2O -> CDP + H+ + Phosphate  (cytosol)
   Genes: WP_006988130.1

36. Pyruvate kinase(4), EC 2.7.1.40
   CDP + H+ + Phosphoenolpyruvate -> CTP + Pyruvate  (cytosol)
   Genes: WP_006988950.1

37. Nucleoside triphosphate pyrophosphorylase (ctp), EC 3.6.1.8
   CTP + H2O -> CMP + H+ + Diphosphate  (cytosol)
   Genes: WP_006987323.1

38. Ribonucleoside triphosphate reductase  CTP, EC 1.17.4.2
   CTP + Reduced thioredoxin -> DCTP + H2O + Oxidized thioredoxin  (cytosol)
   Genes: WP_006987370.1

39. Nucleoside-diphosphate kinase (ATP:dCDP), EC 2.7.4.6
   ATP + DCDP <-> ADP + DCTP  (cytosol)
   Genes: WP_006987297.1

40. Nucleoside triphosphate pyrophosphorylase (dctp), EC 3.6.1.65
   DCTP + H2O -> DCMP + H+ + Diphosphate  (cytosol)
   Genes: WP_006987323.1

41. Cytidylate kinase (dCMP), EC 2.7.4.25
   ATP + DCMP <-> ADP + DCDP  (cytosol)
   Genes: WP_006987548.1

42. 5'-nucleotidase (dCMP), EC 3.1.3.89
   DCMP + H2O -> Deoxycytidine + Phosphate  (cytosol)
   Genes: WP_006988650.1 or WP_006989977.1

43. Deoxycytidine deaminase, EC 3.5.4.5
   Deoxycytidine + H+ + H2O -> Deoxyuridine + Ammonium  (cytosol)
   Genes: WP_006988595.1

44. Deoxyuridine kinase (ATP:Deoxyuridine), EC 2.7.1.21
   ATP + Deoxyuridine -> ADP + DUMP + H+  (cytosol)
   Genes: WP_006988981.1

45. 5'-nucleotidase (dUMP), EC 3.1.3.89
   DUMP + H2O -> Deoxyuridine + Phosphate  (cytosol)
   Genes: WP_006988564.1 or WP_006988650.1 or WP_006989977.1

46. Thymidylate synthase, EC 2.1.1.45
   DUMP + 5,10-Methylenetetrahydrofolate -> 7,8-Dihydrofolate + DTMP  (cytosol)
   Genes: WP_006988221.1 or WP_006989714.1

47. DTMP kinase, EC 2.7.4.9
   ATP + DTMP <-> ADP + DTDP  (cytosol)

48. Nucleoside-diphosphate kinase (ATP:dTDP), EC 2.7.4.6
   ATP + DTDP <-> ADP + DTTP  (cytosol)
   Genes: WP_006987297.1

49. Nucleoside triphosphate pyrophosphorylase (dttp), EC 3.6.1.19
   DTTP + H2O -> DTMP + H+ + Diphosphate  (cytosol)
   Genes: WP_006987323.1

50. 5'-nucleotidase (dTMP), EC 3.1.3.89
   DTMP + H2O -> Phosphate + Thymidine  (cytosol)
   Genes: WP_006988564.1 or WP_006988650.1 or WP_006989977.1

51. Thymidine kinase (ATP:thymidine), EC 2.7.1.21
   ATP + Thymidine -> ADP + DTMP + H+  (cytosol)
   Genes: WP_006988981.1

52. Uridylate kinase (dUMP), EC 2.7.4.9
   ATP + DUMP <-> ADP + DUDP  (cytosol)
   Genes: WP_006987548.1

53. Nucleoside-diphosphate kinase (ATP:dUDP), EC 2.7.4.6
   ATP + DUDP <-> ADP + DUTP  (cytosol)
   Genes: WP_006987297.1

54. DUTP diphosphatase, EC 3.6.1.23
   DUTP + H2O -> DUMP + H+ + Diphosphate  (cytosol)
   Genes: WP_006989085.1

55. Ribonucleoside-diphosphate reductase (CDP), EC 1.17.4.1
   CDP + Reduced thioredoxin -> DCDP + H2O + Oxidized thioredoxin  (cytosol)
   Genes: WP_006987424.1 or WP_006989417.1 or (WP_006989220.1 and WP_006989221.1) or (WP_006987370.1 and WP_006989220.1 and WP_006989221.1) or (WP_006989220.1 and WP_006989221.1 and WP_006989788.1)

56. Diguanylate cyclase
   2 GTP -> 2 Diphosphate + Cyclic diguanosine monophosphate  (cytosol)
   Genes: WP_006989283.1 or WP_006989398.1 or WP_006989747.1 or WP_006989939.1 or WP_006989991.1 or WP_006990151.1

57. GTP amine hydrolysis (spontaneous)
   GTP + H+ + H2O -> Ammonium + XTP  (cytosol)
   Genes: none (spontaneous)

58. Nucleoside triphosphate pyrophosphorylase (xtp), EC 3.6.1.66
   H2O + XTP -> H+ + Diphosphate + Xanthosine 5'-phosphate  (cytosol)
   Genes: WP_006990265.1

59. 5'-nucleotidase (XMP), EC 3.1.3.5
   H2O + Xanthosine 5'-phosphate -> Phosphate + Xanthosine  (cytosol)
   Genes: WP_006988650.1 or WP_006989977.1 or WP_006989978.1

60. Linear diguanylate phosphodiesterase
   H2O + 5-Phosphoguanylyl(3->5)guanosine -> 2 GMP + H+  (cytosol)

61. Nucleoside-diphosphate kinase (ATP:GDP), EC 2.7.4.6
   ATP + GDP <-> ADP + GTP  (cytosol)
   Genes: WP_006987297.1

62. Nucleoside-diphosphate kinase (ATP:UDP), EC 2.7.4.6
   ATP + UDP <-> ADP + UTP  (cytosol)
   Genes: WP_006987297.1

63. Nucleoside triphosphate pyrophosphorylase (utp), EC 3.6.1.8
   H2O + UTP -> H+ + Diphosphate + UMP  (cytosol)
   Genes: WP_006987323.1

64. Ribonucleoside triphosphate reductase  UTP, EC 1.17.4.2
   Reduced thioredoxin + UTP -> DUTP + H2O + Oxidized thioredoxin  (cytosol)
   Genes: WP_006987370.1

65. Nicotinate-nucleotide adenylyltransferase, EC 2.7.7.18
   ATP + H+ + Nicotinate D-ribonucleotide <-> Deamino-NAD+ + Diphosphate  (cytosol)
   Genes: WP_006989134.1

66. 5'-nucleotidase (CMP), EC 3.1.3.91
   CMP + H2O -> Cytidine + Phosphate  (cytosol)
   Genes: WP_006988650.1 or WP_006989977.1 or WP_006989978.1

67. Cytidine deaminase, EC 3.5.4.5
   Cytidine + H+ + H2O -> Ammonium + Uridine  (cytosol)
   Genes: WP_006988595.1

68. ATP:cytidine 5'-phosphotransferase, EC 2.7.1.48
   ATP + Cytidine -> ADP + CMP + H+  (cytosol)
   Genes: WP_006987272.1

69. Cytidine kinase (GTP), EC 2.7.1.48
   Cytidine + GTP -> CMP + GDP + H+  (cytosol)
   Genes: WP_006987272.1

70. 5'-nucleotidase (AMP), EC 3.1.3.5
   AMP + H2O -> Adenosine + Phosphate  (cytosol)
   Genes: WP_006988650.1 or WP_006989977.1 or WP_006989978.1

71. Adenosine kinase, EC 2.7.1.74
   Adenosine + ATP -> ADP + AMP + H+  (cytosol)
   Genes: WP_006988206.1 or WP_006988574.1 or WP_006988957.1

72. Nucleoside-triphosphatase (GTP), EC 3.6.5.6
   GTP + H2O -> GDP + H+ + Phosphate  (cytosol)
   Genes: WP_006988130.1

73. Nucleoside triphosphate pyrophosphorylase (gtp), EC 3.6.1.8
   GTP + H2O -> GMP + H+ + Diphosphate  (cytosol)
   Genes: WP_006987323.1

74. Nucleoside triphosphate pyrophosphorylase (atp), EC 3.6.1.8
   ATP + H2O -> AMP + H+ + Diphosphate  (cytosol)
   Genes: WP_006987323.1

75. Pyruvate kinase(2), EC 2.7.1.40
   H+ + Phosphoenolpyruvate + UDP -> Pyruvate + UTP  (cytosol)
   Genes: WP_006988950.1

76. Pyruvate kinase(3), EC 2.7.1.40
   GDP + H+ + Phosphoenolpyruvate -> GTP + Pyruvate  (cytosol)
   Genes: WP_006988950.1

77. Ribonucleoside-diphosphate reductase (ADP), EC 1.17.4.1
   ADP + Reduced thioredoxin -> DADP + H2O + Oxidized thioredoxin  (cytosol)
   Genes: WP_006987424.1 or WP_006989417.1 or (WP_006989220.1 and WP_006989221.1) or (WP_006987370.1 and WP_006989220.1 and WP_006989221.1) or (WP_006989220.1 and WP_006989221.1 and WP_006989788.1)

78. Deoxyadenylate kinase, EC 2.7.4.3
   ATP + DAMP <-> ADP + DADP  (cytosol)
   Genes: WP_006987334.1 or WP_006988574.1

79. Nucleoside-diphosphate kinase (ATP:dADP), EC 2.7.4.6
   ATP + DADP <-> ADP + DATP  (cytosol)
   Genes: WP_006987297.1

80. DATP amine hydrolysis (spontaneous)
   DATP + H+ + H2O -> DITP + Ammonium  (cytosol)
   Genes: none (spontaneous)

81. Nucleoside triphosphate pyrophosphorylase (ditp), EC 3.6.1.66
   DITP + H2O -> DIMP + H+ + Diphosphate  (cytosol)
   Genes: WP_006987323.1 or WP_006990265.1

82. 5'-nucleotidase (dIMP)
   DIMP + H2O -> Deoxyinosine + Phosphate  (cytosol)

83. Nucleoside triphosphate pyrophosphorylase (datp), EC 3.6.1.19
   DATP + H2O -> DAMP + H+ + Diphosphate  (cytosol)
   Genes: WP_006987323.1

84. 5'-nucleotidase (dAMP), EC 3.1.3.89
   DAMP + H2O -> Deoxyadenosine + Phosphate  (cytosol)
   Genes: WP_006988650.1 or WP_006989977.1

85. Ribonucleoside-diphosphate reductase (GDP), EC 1.17.4.1
   GDP + Reduced thioredoxin -> DGDP + H2O + Oxidized thioredoxin  (cytosol)
   Genes: WP_006987424.1 or WP_006989417.1 or (WP_006989220.1 and WP_006989221.1) or (WP_006987370.1 and WP_006989220.1 and WP_006989221.1) or (WP_006989220.1 and WP_006989221.1 and WP_006989788.1)

86. Deoxyguanylate kinase (dGMP:ATP), EC 2.7.4.8
   ATP + DGMP <-> ADP + DGDP  (cytosol)
   Genes: WP_006989135.1

87. Nucleoside-diphosphate kinase (ATP:dGDP), EC 2.7.4.6
   ATP + DGDP <-> ADP + DGTP  (cytosol)
   Genes: WP_006987297.1

88. Nucleoside triphosphate pyrophosphorylase (dgtp), EC 3.6.1.19
   DGTP + H2O -> DGMP + H+ + Diphosphate  (cytosol)
   Genes: WP_006987323.1

89. 5'-nucleotidase (dGMP), EC 3.1.3.89
   DGMP + H2O -> Deoxyguanosine + Phosphate  (cytosol)
   Genes: WP_006988650.1 or WP_006989977.1

90. Nucleoside triphosphate tripolyhydrolase, EC 3.1.5.1
   DGTP + H2O -> Deoxyguanosine + Inorganic triphosphate  (cytosol)
   Genes: WP_040506599.1

91. Ribonucleoside-diphosphate reductase (UDP), EC 1.17.4.1
   Reduced thioredoxin + UDP -> DUDP + H2O + Oxidized thioredoxin  (cytosol)
   Genes: WP_006987424.1 or WP_006989417.1 or (WP_006989220.1 and WP_006989221.1) or (WP_006987370.1 and WP_006989220.1 and WP_006989221.1) or (WP_006989220.1 and WP_006989221.1 and WP_006989788.1)

92. Ribonucleoside triphosphate reductase  ATP, EC 1.17.4.2
   ATP + Reduced thioredoxin -> DATP + H2O + Oxidized thioredoxin  (cytosol)
   Genes: WP_006987370.1

93. Ribonucleoside triphosphate reductase  GTP, EC 1.17.4.2
   GTP + Reduced thioredoxin -> DGTP + H2O + Oxidized thioredoxin  (cytosol)
   Genes: WP_006987370.1

Subsystem: Nucleotide Salvage Pathway